Heparin biosynthesis in Daphnia pulicaria

Class: Glycan metabolism. Proteins placed by automatic annotation (unreviewed entries).

Member: heparosan-N-sulfate-glucuronate 5-epimerase (EC 5.1.3.17). Genes: EOG090X0272 (A0A4Y7MXB6)
  [heparosan-N-sulfate](n) = [heparan-N-sulfate](n) [RHEA:20197]
